Cutin, suberine and wax biosynthesis in Oryza sativa subsp. japonica
Subsystem of Path2Models BMID000000142467, a genome-scale metabolic model of Oryza sativa subsp. japonica. It holds 6 reactions and 10 genes.
The model assigns no subsystems; reactions are grouped by the KEGG pathway of their KEGG reaction, so a group may be only a fragment of its pathway. Arrows are two-way because the pipeline did not curate directions.

1. feruloyl-CoA:16-hydroxypalmitate feruloyltransferase, EC 2.3.1.188
   16-hydroxypalmitate + feruloyl-CoA <-> CoA + 16-feruloyloxypalmitate  (intracellular)
   Genes: Os11t0507200_00

2. long-chain-primary-alcohol:NADP+ oxidoreductase (CoA-acylating), EC 1.2.1.-
   2 H(+) + acyl-CoA + 2 NADPH <-> CoA + 2 NADP(+) + a primary alcohol  (intracellular)
   Genes: Os03t0167600_01 or Os04t0354600_01 or Os08t0298700_01 or Os08t0557800_01 or Os09t0567500_01

3. Hexadecanoic acid:fatty acid omega-hydroxylase, EC 1.14.-.-, 1.14.13.-
   H2O + 16-hydroxypalmitate + NADP(+) <-> H(+) + palmitate + dioxygen + NADPH  (intracellular)
   Genes: Os02t0666500_01 or Os04t0560100_01

4. oleate,NADPH:oxygen oxidoreductase (18-hydroxylating), EC 1.14.-.-, 1.14.13.-
   H2O + 2 NADP(+) + 18-hydroxyoleate <-> oleate + dioxygen + 2 NADPH  (intracellular)
   Genes: Os02t0666500_01 or Os04t0560100_01

5. docosanoate,NADPH:oxygen oxidoreductase (22-hydroxylating), EC 1.14.-.-, 1.14.13.-
   H2O + 2 NADP(+) + 22-hydroxydocosanoate <-> dioxygen + 2 NADPH + behenate  (intracellular)
   Genes: Os02t0666500_01 or Os04t0560100_01

6. aldehyde decarbonylase, EC 4.1.99.5
   carbon monoxide(1+) + A <-> Long-chain aldehyde  (intracellular)
   Genes: Os02t0621300_01 or Os10t0471100_01

Genes: Os02t0666500_01, Os04t0560100_01, Os11t0507200_00, Os03t0167600_01, Os04t0354600_01, Os08t0298700_01, Os08t0557800_01, Os09t0567500_01, Os02t0621300_01, Os10t0471100_01